One subsystem of EMBL GEMs Microbacterium ketosireducens DSM 12510, a genome-scale metabolic model of Microbacterium ketosireducens DSM 12510: 73 reactions and 52 genes.
The model file names no subsystems; reactions are grouped by the subsystem or pathway that their identifiers have in BiGG, VMH, KEGG or MetaCyc, so a group may be only a fragment of its pathway.

1. Adenosine deaminase, EC 3.5.4.4
   Adenosine + H+ + H2O -> Inosine + Ammonium  (cytosol)
   Genes: WP_045274164.1 or WP_045274892.1

2. Purine-nucleoside phosphorylase (Inosine), EC 2.4.2.15
   Inosine + Phosphate <-> Hypoxanthine + Alpha-D-Ribose 1-phosphate  (cytosol)
   Genes: WP_045275248.1

3. Hypoxanthine dehydrogenase, EC 1.17.1.4
   H2O + Hypoxanthine + NAD+ -> H+ + NADH + Xanthine  (cytosol)
   Genes: WP_045274563.1 or WP_045274566.1

4. Purine-nucleoside phosphorylase (Xanthosine), EC 2.4.2.1
   Phosphate + Xanthosine <-> Alpha-D-Ribose 1-phosphate + Xanthine  (cytosol)
   Genes: WP_045275248.1

5. Purine-nucleoside phosphorylase (Adenosine), EC 2.4.2.1
   Adenosine + Phosphate <-> Adenine + Alpha-D-Ribose 1-phosphate  (cytosol)
   Genes: WP_045275248.1

6. Adenine phosphoribosyltransferase, EC 2.4.2.8
   Adenine + 5-Phospho-alpha-D-ribose 1-diphosphate -> AMP + Diphosphate  (cytosol)
   Genes: WP_045276709.1

7. Purine-nucleoside phosphorylase (Deoxyadenosine), EC 2.4.2.1
   Deoxyadenosine + Phosphate <-> 2-Deoxy-D-ribose 1-phosphate + Adenine  (cytosol)
   Genes: WP_045275248.1

8. Purine-nucleoside phosphorylase (Deoxyguanosine), EC 2.4.2.4
   Deoxyguanosine + Phosphate <-> 2-Deoxy-D-ribose 1-phosphate + Guanine  (cytosol)
   Genes: WP_045275248.1

9. Purine-nucleoside phosphorylase (Deoxyinosine), EC 2.4.2.4
   Deoxyinosine + Phosphate <-> 2-Deoxy-D-ribose 1-phosphate + Hypoxanthine  (cytosol)
   Genes: WP_045275248.1

10. Thymidine phosphorylase, EC 2.4.2.4
   Phosphate + Thymidine <-> 2-Deoxy-D-ribose 1-phosphate + Thymine  (cytosol)
   Genes: WP_045274165.1

11. Hypoxanthine phosphoribosyltransferase (Hypoxanthine), EC 2.4.2.8
   Hypoxanthine + 5-Phospho-alpha-D-ribose 1-diphosphate -> IMP + Diphosphate  (cytosol)
   Genes: WP_045274796.1 or WP_045275033.1

12. Guanine phosphoribosyltransferase, EC 2.4.2.8
   Guanine + 5-Phospho-alpha-D-ribose 1-diphosphate -> GMP + Diphosphate  (cytosol)
   Genes: WP_045274796.1 or WP_045275033.1 or WP_045276709.1

13. Guanylate kinase (GMP:ATP), EC 2.7.4.8
   ATP + GMP <-> ADP + GDP  (cytosol)
   Genes: WP_045276887.1

14. Purine-nucleoside phosphorylase (Guanosine), EC 2.4.2.15
   Guanosine + Phosphate <-> Guanine + Alpha-D-Ribose 1-phosphate  (cytosol)
   Genes: WP_045275248.1

15. Xanthine dehydrogenase, EC 1.17.1.4
   H2O + NAD+ + Xanthine -> H+ + NADH + Urate  (cytosol)
   Genes: WP_045274563.1 or WP_045274566.1

16. Xanthine phosphoribosyltransferase, EC 2.4.2.8
   5-Phospho-alpha-D-ribose 1-diphosphate + Xanthine -> Diphosphate + Xanthosine 5'-phosphate  (cytosol)
   Genes: WP_045274796.1

17. Adenylate kinase, EC 2.7.4.3
   AMP + ATP <-> 2 ADP  (cytosol)
   Genes: WP_045275466.1

18. Adentylate kinase (GTP), EC 2.7.4.4
   AMP + GTP <-> ADP + GDP  (cytosol)
   Genes: WP_045275466.1

19. Adenylate cyclase, EC 4.6.1.1
   ATP -> CAMP + Diphosphate  (cytosol)
   Genes: WP_045275644.1 or WP_045276631.1 or WP_052682493.1

20. 3',5'-cyclic-nucleotide phosphodiesterase, EC 3.1.4.53
   CAMP + H2O -> AMP + H+  (cytosol)
   Genes: WP_045276001.1

21. Ap4A synthetase, EC 2.7.7
   2 ATP + H+ -> P1,P4-Bis(5'-adenosyl) tetraphosphate + Diphosphate  (cytosol)
   Genes: WP_045274844.1

22. Ap4A hydrolase, EC 3.6.1.41
   P1,P4-Bis(5'-adenosyl) tetraphosphate + H2O -> 2 ADP + 2 H+  (cytosol)

23. ATP amine hydrolysis (spontaneous), EC 3.5.4.18
   ATP + H+ + H2O -> ITP + Ammonium  (cytosol)
   Genes: none (spontaneous)

24. Adentylate kinase (ITP)
   AMP + ITP <-> ADP + IDP  (cytosol)
   Genes: WP_045275466.1

25. Nucleoside-triphosphatase (ITP), EC 3.6.1.5
   H2O + ITP -> H+ + IDP + Phosphate  (cytosol)
   Genes: WP_045274818.1

26. Nucleoside triphosphate pyrophosphorylase (itp), EC 3.6.1.8
   H2O + ITP -> H+ + IMP + Diphosphate  (cytosol)
   Genes: WP_045275709.1 or WP_084613337.1

27. Cytosine deaminase, EC 3.5.4.1
   Cytosine + H+ + H2O -> Ammonium + Uracil  (cytosol)
   Genes: WP_045277084.1 or WP_084613328.1

28. Uracil phosphoribosyltransferase, EC 2.4.2.9
   5-Phospho-alpha-D-ribose 1-diphosphate + Uracil -> Diphosphate + UMP  (cytosol)
   Genes: WP_045276881.1 or WP_045277083.1

29. UMP kinase, EC 2.7.4.4
   ATP + UMP <-> ADP + UDP  (cytosol)
   Genes: WP_045274209.1 or WP_045275326.1 or WP_045276229.1

30. Cytidine deaminase, EC 3.5.4.5
   Cytidine + H+ + H2O -> Ammonium + Uridine  (cytosol)
   Genes: WP_045274177.1

31. Cytidylate kinase (CMP), EC 2.7.4.25
   ATP + CMP <-> ADP + CDP  (cytosol)
   Genes: WP_045274209.1 or WP_045275326.1

32. Nucleoside-diphosphate kinase (ATP:CDP), EC 2.7.4.6
   ATP + CDP <-> ADP + CTP  (cytosol)
   Genes: WP_045274363.1

33. Nucleoside-triphosphatase (CTP), EC 3.6.1.5
   CTP + H2O -> CDP + H+ + Phosphate  (cytosol)
   Genes: WP_045274818.1

34. Ribonucleoside-diphosphate reductase (CDP), EC 1.17.4.1
   CDP + Reduced thioredoxin -> DCDP + H2O + Oxidized thioredoxin  (cytosol)
   Genes: WP_045276222.1 or WP_045276601.1 or (WP_045276037.1 and WP_084613564.1)

35. Cytidylate kinase (dCMP), EC 2.7.4.25
   ATP + DCMP <-> ADP + DCDP  (cytosol)
   Genes: WP_045275326.1

36. Nucleoside-diphosphate kinase (ATP:dCDP), EC 2.7.4.6
   ATP + DCDP <-> ADP + DCTP  (cytosol)
   Genes: WP_045274363.1

37. DCTP deaminase, EC 3.5.4.13
   DCTP + H+ + H2O -> DUTP + Ammonium  (cytosol)
   Genes: WP_045275569.1

38. DUTP diphosphatase, EC 3.6.1.23
   DUTP + H2O -> DUMP + H+ + Diphosphate  (cytosol)
   Genes: WP_045276837.1 or WP_045277356.1

39. Thymidylate synthase, EC 2.1.1.45
   DUMP + 5,10-Methylenetetrahydrofolate -> 7,8-Dihydrofolate + DTMP  (cytosol)
   Genes: WP_045274808.1 or WP_045276189.1

40. DTMP kinase, EC 2.7.4.9
   ATP + DTMP <-> ADP + DTDP  (cytosol)
   Genes: WP_045275220.1

41. Nucleoside-diphosphate kinase (ATP:dTDP), EC 2.7.4.6
   ATP + DTDP <-> ADP + DTTP  (cytosol)
   Genes: WP_045274363.1

42. Nucleoside triphosphate pyrophosphorylase (dttp), EC 3.6.1.19
   DTTP + H2O -> DTMP + H+ + Diphosphate  (cytosol)
   Genes: WP_045275709.1 or WP_045277356.1

43. Nucleoside-diphosphate kinase (ATP:dUDP), EC 2.7.4.6
   ATP + DUDP <-> ADP + DUTP  (cytosol)
   Genes: WP_045274363.1

44. Nucleoside triphosphate pyrophosphorylase (dctp), EC 3.6.1.65
   DCTP + H2O -> DCMP + H+ + Diphosphate  (cytosol)
   Genes: WP_045275197.1 or WP_045275709.1 or WP_045277356.1

45. Nucleoside triphosphate pyrophosphorylase (ctp), EC 3.6.1.8
   CTP + H2O -> CMP + H+ + Diphosphate  (cytosol)
   Genes: WP_045275197.1 or WP_045275709.1

46. Deoxyadenosine deaminase, EC 3.5.4.4
   Deoxyadenosine + H+ + H2O -> Deoxyinosine + Ammonium  (cytosol)
   Genes: WP_045274892.1

47. Diguanylate cyclase
   2 GTP -> 2 Diphosphate + Cyclic diguanosine monophosphate  (cytosol)
   Genes: WP_045275187.1 or WP_045275290.1 or WP_045276416.1 or WP_045276428.1 or WP_045276429.1 or WP_052682433.1 or WP_084613407.1

48. GTP diphosphohydrolase, EC 3.6.1.5
   GTP + 2 H2O -> GMP + 2 H+ + 2 Phosphate  (cytosol)
   Genes: WP_045276867.1

49. GTP amine hydrolysis (spontaneous)
   GTP + H+ + H2O -> Ammonium + XTP  (cytosol)
   Genes: none (spontaneous)

50. Nucleoside triphosphate pyrophosphorylase (xtp), EC 3.6.1.66
   H2O + XTP -> H+ + Diphosphate + Xanthosine 5'-phosphate  (cytosol)
   Genes: WP_084613337.1

51. Guanylate cyclase, EC 4.6.1.2
   GTP -> 3',5'-Cyclic GMP + Diphosphate  (cytosol)
   Genes: WP_045276631.1 or WP_052682493.1

52. 3',5'-cyclic-nucleotide phosphodiesterase, EC 3.1.4.35
   3',5'-Cyclic GMP + H2O -> GMP + H+  (cytosol)
   Genes: WP_045276001.1

53. Linear diguanylate phosphodiesterase
   H2O + 5-Phosphoguanylyl(3->5)guanosine -> 2 GMP + H+  (cytosol)

54. Nucleoside-diphosphate kinase (ATP:GDP), EC 2.7.4.6
   ATP + GDP <-> ADP + GTP  (cytosol)
   Genes: WP_045274363.1

55. Nucleoside-diphosphate kinase (ATP:UDP), EC 2.7.4.6
   ATP + UDP <-> ADP + UTP  (cytosol)
   Genes: WP_045274363.1

56. Nucleoside triphosphate pyrophosphorylase (utp), EC 3.6.1.8
   H2O + UTP -> H+ + Diphosphate + UMP  (cytosol)
   Genes: WP_045275709.1

57. Nicotinate-nucleotide adenylyltransferase, EC 2.7.7.18
   ATP + H+ + Nicotinate D-ribonucleotide <-> Deamino-NAD+ + Diphosphate  (cytosol)
   Genes: WP_084613325.1

58. 5'-nucleotidase (UMP), EC 3.1.3.5
   H2O + UMP -> Phosphate + Uridine  (periplasm)
   Genes: WP_045275671.1

59. Nucleoside-triphosphatase (GTP), EC 3.6.5.6
   GTP + H2O -> GDP + H+ + Phosphate  (cytosol)
   Genes: WP_045274818.1

60. Nucleoside triphosphate pyrophosphorylase (gtp), EC 3.6.1.8
   GTP + H2O -> GMP + H+ + Diphosphate  (cytosol)
   Genes: WP_045275709.1

61. Nucleoside triphosphate pyrophosphorylase (atp), EC 3.6.1.8
   ATP + H2O -> AMP + H+ + Diphosphate  (cytosol)
   Genes: WP_045275709.1

62. Nucleoside triphosphate tripolyhydrolase
   GTP + H2O -> Guanosine + Inorganic triphosphate  (cytosol)
   Genes: WP_045276794.1

63. Ribonucleoside-diphosphate reductase (ADP), EC 1.17.4.1
   ADP + Reduced thioredoxin -> DADP + H2O + Oxidized thioredoxin  (cytosol)
   Genes: WP_045276222.1 or WP_045276601.1

64. Deoxyadenylate kinase, EC 2.7.4.3
   ATP + DAMP <-> ADP + DADP  (cytosol)
   Genes: WP_045276596.1

65. Nucleoside-diphosphate kinase (ATP:dADP), EC 2.7.4.6
   ATP + DADP <-> ADP + DATP  (cytosol)
   Genes: WP_045274363.1

66. Nucleoside triphosphate pyrophosphorylase (datp), EC 3.6.1.19
   DATP + H2O -> DAMP + H+ + Diphosphate  (cytosol)
   Genes: WP_045275709.1

67. Ribonucleoside-diphosphate reductase (GDP), EC 1.17.4.1
   GDP + Reduced thioredoxin -> DGDP + H2O + Oxidized thioredoxin  (cytosol)
   Genes: WP_045276222.1 or WP_045276601.1 or (WP_045276037.1 and WP_084613564.1)

68. Deoxyguanylate kinase (dGMP:ATP), EC 2.7.4.8
   ATP + DGMP <-> ADP + DGDP  (cytosol)
   Genes: WP_045276887.1

69. Nucleoside-diphosphate kinase (ATP:dGDP), EC 2.7.4.6
   ATP + DGDP <-> ADP + DGTP  (cytosol)
   Genes: WP_045274363.1

70. Nucleoside triphosphate pyrophosphorylase (dgtp), EC 3.6.1.19
   DGTP + H2O -> DGMP + H+ + Diphosphate  (cytosol)
   Genes: WP_045275709.1

71. Nucleoside triphosphate tripolyhydrolase, EC 3.1.5.1
   DGTP + H2O -> Deoxyguanosine + Inorganic triphosphate  (cytosol)
   Genes: WP_045276794.1

72. Ribonucleoside-diphosphate reductase (UDP), EC 1.17.4.1
   Reduced thioredoxin + UDP -> DUDP + H2O + Oxidized thioredoxin  (cytosol)
   Genes: WP_045276222.1 or WP_045276601.1

73. Thymidine kinase (ATP:thymidine), EC 2.7.1.21
   ATP + Thymidine -> ADP + DTMP + H+  (cytosol)
   Genes: WP_045277371.1

Subsystem: Nucleotide Salvage Pathway